MapMan bin: Photosynthesis > photophosphorylation > chlororespiration > NADH dehydrogenase-like (NDH) complex > lumen subcomplex L > component PnsL1
Species: Solanum lycopersicum
Database: MapMan bin assignment (MapMan store resource 539)
Identifier: 1.1.8.1.4.1
Parent bin: Photosynthesis > photophosphorylation > chlororespiration > NADH dehydrogenase-like (NDH) complex > lumen subcomplex L

Genes assigned to this bin (1):
- LOC101256723 (photosynthetic NDH subunit of lumenal location 1, chloroplastic)
